A KEGG organism pathway
Organism: Varanus komodoensis (Komodo dragon) (Eukaryotes > Animals > Reptiles > Squamata)
The steps and any description are KEGG's general ones. This genome's genes are matched to them by orthology.

[Reaction sequence 1]
(1) Propanoyl-CoA => (S)-Methylmalonyl-CoA. ATP + Propanoyl-CoA + HCO3- <=> ADP + Orthophosphate + (S)-Methylmalonyl-CoA (R01859, EC 6.4.1.3). Catalysed by propionyl-CoA carboxylase alpha subunit: PCCA (123023150); propionyl-CoA carboxylase beta subunit: PCCB (123025774).
(2) (S)-Methylmalonyl-CoA <=> (R)-Methylmalonyl-CoA. (R)-Methylmalonyl-CoA <=> (S)-Methylmalonyl-CoA (R02765, EC 5.1.99.1). Catalysed by methylmalonyl-CoA/ethylmalonyl-CoA epimerase: MCEE (123027801).
(3) (R)-Methylmalonyl-CoA <=> Succinyl-CoA (R00833, EC 5.4.99.2). Catalysed by methylmalonyl-CoA mutase: MMUT (123017719).

[Reaction sequence 2 (genes listed for only part of it)]
(1) Propanoyl-CoA <=> Propenoyl-CoA. Electron-transferring flavoprotein + Propanoyl-CoA <=> Reduced electron-transferring flavoprotein + Propenoyl-CoA (R04432, EC 1.3.8.1). Catalysed by butyryl-CoA dehydrogenase: ACADS (123030412). Alternatively: Propanoyl-CoA + Oxygen <=> Propenoyl-CoA + Hydrogen peroxide (R12356, EC 1.3.3.6). Catalysed by acyl-CoA oxidase: ACOX3 (123017047), ACOX1 (123035448).
(2) Propenoyl-CoA <=> 3-Hydroxypropionyl-CoA. 3-Hydroxypropionyl-CoA <=> Propenoyl-CoA + H2O (R03045, EC 4.2.1.17). Catalysed by enoyl-CoA hydratase: ECHS1 (123035903); enoyl-CoA hydratase / 3-hydroxyacyl-CoA dehydrogenase / 3,2-trans-enoyl-CoA isomerase: EHHADH (123025753); enoyl-CoA hydratase / long-chain 3-hydroxyacyl-CoA dehydrogenase: HADHA (123018734).
(3) 3-Hydroxypropionyl-CoA => 3-Hydroxypropanoate. 3-Hydroxypropanoate + CoA <=> 3-Hydroxypropionyl-CoA + H2O (R03158, EC 3.1.2.4). Catalysed by 3-hydroxyisobutyryl-CoA hydrolase: HIBCH (123021833).
(4) 3-Hydroxypropanoate <=> 3-Oxopropanoate. Reaction R01608. No gene is listed for this step.
(5) 3-Oxopropanoate => Acetyl-CoA. 3-Oxopropanoate + CoA + NAD+ <=> Acetyl-CoA + CO2 + NADH + H+ (R00705, EC 1.2.1.18, 1.2.1.27). Catalysed by malonate-semialdehyde dehydrogenase (acetylating) / methylmalonate-semialdehyde dehydrogenase: ALDH6A1 (123026855). Alternatively: 3-Oxopropanoate + CoA + NADP+ <=> Acetyl-CoA + CO2 + NADPH + H+ (R00706, EC 1.2.1.18). Catalysed by malonate-semialdehyde dehydrogenase (acetylating) / methylmalonate-semialdehyde dehydrogenase: ALDH6A1.

[Further reactions]
Propanoyl-CoA <=> Propionyladenylate. Propionyladenylate + CoA <=> AMP + Propanoyl-CoA (R00926, EC 6.2.1.1, 6.2.1.17). Catalysed by acetyl-CoA synthetase: ACSS1 (123022821), 123026782, ACSS2 (123031932); propionyl-CoA synthetase: ACSS3 (123036244).
Propionyladenylate <=> Propanoate. ATP + Propanoate <=> Diphosphate + Propionyladenylate (R01354, EC 6.2.1.1, 6.2.1.17). Catalysed by acetyl-CoA synthetase: ACSS1, 123026782, ACSS2; propionyl-CoA synthetase: ACSS3.
Thiamin diphosphate + 2-Oxobutanoate => 2-(alpha-Hydroxypropyl)thiamine diphosphate. 2-Oxobutanoate + Thiamin diphosphate <=> 2-(alpha-Hydroxypropyl)thiamine diphosphate + CO2 (R10996, EC 1.2.4.4). Catalysed by 2-oxoisovalerate dehydrogenase E1 component subunit alpha: BCKDHA (123025767); 2-oxoisovalerate dehydrogenase E1 component subunit beta: BCKDHB (123019105).
2-(alpha-Hydroxypropyl)thiamine diphosphate + Enzyme N6-(lipoyl)lysine <=> Enzyme N6-(S-propyldihydrolipoyl)lysine + Thiamin diphosphate (R10997, EC 1.2.4.4). Catalysed by 2-oxoisovalerate dehydrogenase E1 component subunit alpha: BCKDHA; 2-oxoisovalerate dehydrogenase E1 component subunit beta: BCKDHB.
Enzyme N6-(S-propyldihydrolipoyl)lysine => Enzyme N6-(dihydrolipoyl)lysine + Propanoyl-CoA. Propanoyl-CoA + Enzyme N6-(dihydrolipoyl)lysine <=> CoA + Enzyme N6-(S-propyldihydrolipoyl)lysine (R10998, EC 2.3.1.168). Catalysed by 2-oxoisovalerate dehydrogenase E2 component (dihydrolipoyl transacylase): DBT (123024596).
Enzyme N6-(dihydrolipoyl)lysine => Enzyme N6-(lipoyl)lysine. Enzyme N6-(dihydrolipoyl)lysine + NAD+ <=> Enzyme N6-(lipoyl)lysine + NADH + H+ (R07618, EC 1.8.1.4). Catalysed by dihydrolipoyl dehydrogenase: DLD (123019999).
beta-Alanine <=> 3-Oxopropanoate. beta-Alanine + 2-Oxoglutarate <=> 3-Oxopropanoate + L-Glutamate (R00908, EC 2.6.1.19). Catalysed by 4-aminobutyrate aminotransferase / (S)-3-amino-2-methylpropionate transaminase: 123017667, ABAT (123034855).
Acetyl-CoA => Malonyl-CoA. ATP + Acetyl-CoA + HCO3- <=> ADP + Orthophosphate + Malonyl-CoA (R00742, EC 6.4.1.2). Catalysed by acetyl-CoA carboxylase / biotin carboxylase 2: ACACB (123028590); acetyl-CoA carboxylase / biotin carboxylase 1: ACACA (123023334).
Malonyl-CoA => Acetyl-CoA. Malonyl-CoA <=> Acetyl-CoA + CO2 (R00233, EC 4.1.1.9). Catalysed by malonyl-CoA decarboxylase: MLYCD (123022340).
(S)-Methylmalonyl-CoA => Propanoyl-CoA. (S)-Methylmalonyl-CoA <=> Propanoyl-CoA + CO2 (R00923, EC 4.1.1.-). Catalysed by ethylmalonyl-CoA/methylmalonyl-CoA decarboxylase: ECHDC1 (123020796).
(S)-Methylmalonate semialdehyde => Propanoyl-CoA. (S)-Methylmalonate semialdehyde + CoA + NAD+ <=> Propanoyl-CoA + CO2 + NADH + H+ (R00935, EC 1.2.1.27). Catalysed by malonate-semialdehyde dehydrogenase (acetylating) / methylmalonate-semialdehyde dehydrogenase: ALDH6A1.
Succinate <=> Succinyl-CoA. GTP + Succinate + CoA <=> GDP + Orthophosphate + Succinyl-CoA (R00432, EC 6.2.1.4). Catalysed by succinyl-CoA synthetase alpha subunit: SUCLG1 (123022884); succinyl-CoA synthetase beta subunit: 123019548, 123019573, SUCLA2 (123024239), SUCLG2 (123034426).
2-Hydroxybutanoic acid <=> 2-Oxobutanoate. 2-Hydroxybutanoic acid + NAD+ <=> 2-Oxobutanoate + NADH + H+ (R01000, EC 1.1.1.27). Catalysed by L-lactate dehydrogenase: 123021276, LDHB (123034661).

Name of this pathway: Propanoate metabolism - Varanus komodoensis (Komodo dragon)
KEGG pathway vko00640
Class: Metabolism > Carbohydrate metabolism

[Modules complete in this genome]
Propanoyl-CoA metabolism, propanoyl-CoA => succinyl-CoA (M00741)
